Glyoxylate and dicarboxylate metabolism - Thermococcus barophilus
KEGG pathway tba00630
Organism: Thermococcus barophilus (Prokaryotes > Archaea > Methanobacteriota > Thermococcus)
Derived from the reference map by orthology, which does not show that the pathway is active here.
Only part of this genome's gene assignments is listed here.
Class: Metabolism > Carbohydrate metabolism

Propanoyl-CoA metabolism, propanoyl-CoA => succinyl-CoA (module M00741, partly present)
(1) Propanoyl-CoA => (S)-Methylmalonyl-CoA. Reaction R01859.
(2) (S)-Methylmalonyl-CoA => (R)-Methylmalonyl-CoA. (R)-Methylmalonyl-CoA <=> (S)-Methylmalonyl-CoA (R02765, EC 5.1.99.1). Catalysed by methylmalonyl-CoA/ethylmalonyl-CoA epimerase: TERMP_01057.
(3) (R)-Methylmalonyl-CoA <=> Succinyl-CoA (R00833, EC 5.4.99.2). Catalysed by methylmalonyl-CoA mutase, N-terminal domain: TERMP_01292; methylmalonyl-CoA mutase, C-terminal domain: TERMP_01059.

Further reactions
Acetyl-CoA => Acetoacetyl-CoA. 2 Acetyl-CoA <=> CoA + Acetoacetyl-CoA (R00238, EC 2.3.1.9). Catalysed by acetyl-CoA C-acetyltransferase: TERMP_01307.
(2S)-Ethylmalonyl-CoA <=> (2R)-Ethylmalonyl-CoA (R09979, EC 5.1.99.1). Catalysed by methylmalonyl-CoA/ethylmalonyl-CoA epimerase: TERMP_01057.
D-Ribulose 1,5-bisphosphate => 2-Phosphoglycolate + 3-Phospho-D-glycerate. D-Ribulose 1,5-bisphosphate + Oxygen <=> 3-Phospho-D-glycerate + 2-Phosphoglycolate (R03140, EC 4.1.1.39). Catalysed by ribulose-bisphosphate carboxylase large chain: TERMP_00818.
2-Phosphoglycolate => Glycolate. 2-Phosphoglycolate + H2O <=> Glycolate + Orthophosphate (R01334, EC 3.1.3.18). Catalysed by phosphoglycolate phosphatase: TERMP_00747.
Glyoxylate + L-Glutamate => 2-Oxoglutarate + Glycine. Glycine + 2-Oxoglutarate <=> Glyoxylate + L-Glutamate (R00372, EC 2.6.1.-). Catalysed by 2-aminoadipate transaminase: TERMP_01126.
Glyoxylate => Glycine. L-Alanine + Glyoxylate <=> Pyruvate + Glycine (R00369, EC 2.6.1.-). Catalysed by 2-aminoadipate transaminase: TERMP_01126.
Glycine => L-Serine. 5,10-Methylenetetrahydrofolate + Glycine + H2O <=> Tetrahydrofolate + L-Serine (R00945, EC 2.1.2.1). Catalysed by glycine hydroxymethyltransferase: TERMP_00337.
Hydroxypyruvate => D-Glycerate. D-Glycerate + NAD+ <=> Hydroxypyruvate + NADH + H+ (R01388, EC 1.1.1.26). Catalysed by glyoxylate reductase: TERMP_00727, TERMP_01127.
Glycine => Ammonia. Glycine + Tetrahydrofolate + NAD+ <=> 5,10-Methylenetetrahydrofolate + Ammonia + CO2 + NADH + H+ (R01221, EC 1.4.1.27). Catalysed by glycine cleavage system P protein (glycine dehydrogenase) subunit 1: TERMP_00238; glycine cleavage system P protein (glycine dehydrogenase) subunit 2: TERMP_00239; glycine cleavage system T protein (aminomethyltransferase): TERMP_01585; glycine cleavage system H protein: TERMP_01525.
Glycolate <=> Glyoxylate. Glycolate + NAD+ <=> Glyoxylate + NADH + H+ (R00717, EC 1.1.1.26). Catalysed by glyoxylate reductase: TERMP_00727, TERMP_01127.
L-Glutamate => L-Glutamine. ATP + L-Glutamate + Ammonia <=> ADP + Orthophosphate + L-Glutamine (R00253, EC 6.3.1.2). Catalysed by glutamine synthetase: TERMP_01679.
D-Glycerate => 2-Phospho-D-glycerate. D-Glycerate + ATP <=> 2-Phospho-D-glycerate + ADP (R08572, EC 2.7.1.165). Catalysed by glycerate 2-kinase: TERMP_00811.

Modules complete in this genome
Pentose bisphosphate pathway (nucleoside degradation), archaea, nucleoside/NMP => 3-PGA/glycerone phosphate (M00968)
